Organism: Populus trichocarpa
Source: MapMan bin assignment (PLAZA 5.0)

Phosphatidate (34):
- LOC7485457 (1-acyl-sn-glycerol-3-phosphate acyltransferase 2)
- LOC18094119 (glycerol-3-phosphate acyltransferase, chloroplastic)
- LOC7494089 (probable glycerol-3-phosphate acyltransferase 8)
- LOC7465964 (1-acyl-sn-glycerol-3-phosphate acyltransferase BAT2, chloroplastic)
- LOC127905801 (probable 1-acyl-sn-glycerol-3-phosphate acyltransferase 5)
- LOC7482316 (1-acyl-sn-glycerol-3-phosphate acyltransferase PLS1)
- LOC7455617 (glycerol-3-phosphate acyltransferase RAM2)
- LOC7462766 (probable glycerol-3-phosphate dehydrogenase [NAD(+)] 1, cytosolic)
- LOC112324466 (glycerol-3-phosphate 2-O-acyltransferase 6)
- LOC7458131 (glycerol-3-phosphate acyltransferase 5)
- LOC7465998 (diacylglycerol kinase 7)
- LOC7464639 (glycerol-3-phosphate acyltransferase 1)
- LOC7483774 (probable 1-acyl-sn-glycerol-3-phosphate acyltransferase 4)
- LOC7497406 (diacylglycerol kinase 5)
- LOC7466817 (glycerol-3-phosphate acyltransferase 9)
- LOC7487969 (glycerol-3-phosphate acyltransferase 5)
- LOC7484732 (diacylglycerol kinase 1)
- LOC7484004 (1-acyl-sn-glycerol-3-phosphate acyltransferase 2)
- LOC7490191 (diacylglycerol kinase 2)
- LOC18104998 (probable 1-acyl-sn-glycerol-3-phosphate acyltransferase 4)
- LOC7468920 (glycerol-3-phosphate dehydrogenase [NAD(+)] GPDHC1, cytosolic)
- LOC7473597 (glycerol-3-phosphate dehydrogenase [NAD(+)] GPDHC1, cytosolic)
- LOC18095665 (diacylglycerol kinase 1)
- LOC7480052 (1-acyl-sn-glycerol-3-phosphate acyltransferase 3)
- LOC7494387 (glycerol-3-phosphate dehydrogenase [NAD(+)] 2, chloroplastic)
- Potri.006G172400
- LOC7456394 (probable 1-acyl-sn-glycerol-3-phosphate acyltransferase 5)
- LOC7481417 (probable glycerol-3-phosphate acyltransferase 3)
- LOC7472084 (glycerol-3-phosphate acyltransferase 9)
- LOC7488999 (diacylglycerol kinase 3)
- LOC7468048 (glycerol-3-phosphate 2-O-acyltransferase 6)
- LOC7479175 (diacylglycerol kinase 2)
- LOC7488055 (glycerol-3-phosphate acyltransferase RAM2)
- LOC7455005 (N-acylphosphatidylethanolamine synthase)

Diacylglycerol (10):
- LOC18099254 (lipid phosphate phosphatase epsilon 1, chloroplastic)
- LOC18099446 (putative lipid phosphate phosphatase 3, chloroplastic)
- LOC18100223 (lipid phosphate phosphatase gamma)
- LOC7459815 (lipid phosphate phosphatase 2)
- LOC7459816 (putative lipid phosphate phosphatase 3, chloroplastic)
- LOC7467612 (lipid phosphate phosphatase gamma)
- LOC7477450 (lipid phosphate phosphatase 2)
- LOC7479212 (probable lipid phosphate phosphatase beta)
- LOC7488376 (putative lipid phosphate phosphatase 3, chloroplastic)
- LOC7495492 (lipid phosphate phosphatase epsilon 2, chloroplastic)

Triacylglycerol (8):
LOC18098005, LOC18107695, LOC7454998, LOC7475706, LOC7481443, LOC7484659, LOC7490955, LOC7496487

Phosphatidylethanolamine (24):
LOC7478365, LOC7475782, LOC7489388, LOC7490464, LOC127905699, LOC7464884, LOC7474707, LOC7488171, LOC7483779, LOC7492459, LOC7470678, Potri.001G018500, LOC127904196, LOC18100117, LOC7486320, LOC18094730, LOC7466403, LOC7490234, LOC18100047, LOC7485925, LOC7482627, LOC18105014, LOC7461983, LOC7461735

Phosphatidylcholine (22):
- LOC127905699 (choline/ethanolaminephosphotransferase 1-like)
- LOC7473027 (phosphatidylcholine:diacylglycerol cholinephosphotransferase 1)
- LOC7476647 (thiamine phosphate phosphatase-like protein)
- LOC7486728 (phosphomethylethanolamine N-methyltransferase)
- LOC7490916 (lysophospholipid acyltransferase 1)
- LOC7455848 (choline-phosphate cytidylyltransferase 2)
- LOC7479259 (lysophospholipid acyltransferase 1)
- LOC18094638 (choline-phosphate cytidylyltransferase 1)
- LOC7492489 (probable choline kinase 3)
- LOC7462495 (phosphomethylethanolamine N-methyltransferase)
- LOC18096705 (phosphatidylcholine:diacylglycerol cholinephosphotransferase 1)
- LOC7462805 (probable choline kinase 2)
- LOC7461969 (choline-phosphate cytidylyltransferase 1)
- LOC7485925 (choline/ethanolaminephosphotransferase 1)
- LOC7478302 (phosphatidyl-N-methylethanolamine N-methyltransferase)
- LOC18094257 (phosphatidyl-N-methylethanolamine N-methyltransferase)
- LOC18096733 (inorganic pyrophosphatase 2)
- LOC7489388 (choline/ethanolaminephosphotransferase 1)
- LOC7458479 (choline-phosphate cytidylyltransferase 1)
- LOC7468757 (probable choline kinase 3)
- LOC7469093 (inorganic pyrophosphatase 1)
- LOC7455801 (probable choline kinase 2)

Phosphatidylserine (2):
LOC7482863 LOC7475554

Phosphatidylglycerol (10):
LOC18094590 LOC18097314 LOC18105045 LOC18105184 LOC7453910 LOC7464795 LOC7469782 LOC7471644 LOC7480730 LOC7489616

Cardiolipin (3):
LOC7477651, LOC7479068, LOC7479701

MapMan bin: Lipid metabolism > glycerolipid biosynthesis
Identifier: 5.2
Parent bin: Lipid metabolism
Child terms with annotated genes: Lipid metabolism > glycerolipid biosynthesis > phosphatidate (34); Lipid metabolism > glycerolipid biosynthesis > diacylglycerol (10); Lipid metabolism > glycerolipid biosynthesis > triacylglycerol (8); Lipid metabolism > glycerolipid biosynthesis > phosphatidylethanolamine (24); Lipid metabolism > glycerolipid biosynthesis > phosphatidylcholine (22); Lipid metabolism > glycerolipid biosynthesis > phosphatidylserine (2); Lipid metabolism > glycerolipid biosynthesis > phosphatidylglycerol (10); Lipid metabolism > glycerolipid biosynthesis > cardiolipin (3)
